Valine, leucine and isoleucine degradation - Roseburia intestinalis XB6B4
KEGG pathway rix00280
Organism: Roseburia intestinalis XB6B4 (Prokaryotes > Bacteria > Clostridia > Roseburia)
The steps and any description are KEGG's general ones. This genome's genes are matched to them by orthology.
Class: Metabolism > Amino acid metabolism

Reactions
- L-Leucine <=> 4-Methyl-2-oxopentanoate. L-Leucine + 2-Oxoglutarate <=> 4-Methyl-2-oxopentanoate + L-Glutamate (R01090, EC 2.6.1.42). Catalysed by branched-chain amino acid aminotransferase: RO1_03740.
- (S)-2-Methylbutanoyl-CoA => 2-Methylbut-2-enoyl-CoA. (S)-2-Methylbutanoyl-CoA + Acceptor <=> 2-Methylbut-2-enoyl-CoA + Reduced acceptor (R03172, EC 1.3.8.1). Catalysed by butyryl-CoA dehydrogenase: RO1_16590.
- 2-Methylpropanoyl-CoA => 2-Methylprop-2-enoyl-CoA. 2-Methylpropanoyl-CoA + Acceptor <=> 2-Methylprop-2-enoyl-CoA + Reduced acceptor (R02661, EC 1.3.8.1). Catalysed by butyryl-CoA dehydrogenase: RO1_16590.
- L-Valine <=> 3-Methyl-2-oxobutanoic acid. L-Valine + 2-Oxoglutarate <=> 3-Methyl-2-oxobutanoic acid + L-Glutamate (R01214, EC 2.6.1.42). Catalysed by branched-chain amino acid aminotransferase: RO1_03740.
- L-Isoleucine <=> (S)-3-Methyl-2-oxopentanoic acid. L-Isoleucine + 2-Oxoglutarate <=> (S)-3-Methyl-2-oxopentanoic acid + L-Glutamate (R02199, EC 2.6.1.42). Catalysed by branched-chain amino acid aminotransferase: RO1_03740.
